Organism: Eutrema salsugineum
Source: PlantRegMap
Method: promoter scan with the factor's binding motif, no further support

Genes with the motif in their promoter (404):
Thhalv10000266m.g, Thhalv10000303m.g, Thhalv10000384m.g, Thhalv10000456m.g, Thhalv10000517m.g, Thhalv10000525m.g, Thhalv10000528m.g, Thhalv10000570m.g, Thhalv10000581m.g, Thhalv10000589m.g, Thhalv10000648m.g, Thhalv10000706m.g, Thhalv10000707m.g, Thhalv10000711m.g, Thhalv10001089m.g, Thhalv10001118m.g, Thhalv10001139m.g, Thhalv10001154m.g, Thhalv10001171m.g, Thhalv10001172m.g, Thhalv10001186m.g, Thhalv10001200m.g, Thhalv10001266m.g, Thhalv10001577m.g, Thhalv10001635m.g,
Thhalv10001690m.g, Thhalv10001823m.g, Thhalv10001873m.g, Thhalv10002027m.g, Thhalv10002124m.g, Thhalv10002144m.g, Thhalv10002168m.g, Thhalv10002245m.g, Thhalv10002347m.g, Thhalv10002360m.g, Thhalv10002391m.g, Thhalv10002427m.g, Thhalv10002498m.g, Thhalv10002568m.g, Thhalv10002675m.g, Thhalv10002791m.g, Thhalv10002798m.g, Thhalv10002819m.g, Thhalv10002849m.g, Thhalv10002902m.g, Thhalv10003029m.g, Thhalv10003043m.g, Thhalv10003097m.g, Thhalv10003114m.g, Thhalv10003202m.g,
Thhalv10003282m.g, Thhalv10003430m.g, Thhalv10003471m.g, Thhalv10003478m.g, Thhalv10003487m.g, Thhalv10003936m.g, Thhalv10004033m.g, Thhalv10004223m.g, Thhalv10004557m.g, Thhalv10004860m.g, Thhalv10004977m.g, Thhalv10005098m.g, Thhalv10005290m.g, Thhalv10005339m.g, Thhalv10005354m.g, Thhalv10005377m.g, Thhalv10005510m.g, Thhalv10005513m.g, Thhalv10005659m.g, Thhalv10005660m.g, Thhalv10005666m.g, Thhalv10005831m.g, Thhalv10005863m.g, Thhalv10005962m.g, Thhalv10006185m.g,
Thhalv10006275m.g, Thhalv10006402m.g, Thhalv10006451m.g, Thhalv10006653m.g, Thhalv10006814m.g, Thhalv10006827m.g, Thhalv10007078m.g, Thhalv10007103m.g, Thhalv10007221m.g, Thhalv10007265m.g, Thhalv10007398m.g, Thhalv10007575m.g, Thhalv10007618m.g, Thhalv10007885m.g, Thhalv10007895m.g, Thhalv10007993m.g, Thhalv10008115m.g, Thhalv10008137m.g, Thhalv10008460m.g, Thhalv10008537m.g, Thhalv10008601m.g, Thhalv10008668m.g, Thhalv10008695m.g, Thhalv10009235m.g, Thhalv10009237m.g,
Thhalv10009273m.g, Thhalv10009316m.g, Thhalv10009320m.g, Thhalv10009344m.g, Thhalv10009363m.g, Thhalv10009382m.g, Thhalv10009439m.g, Thhalv10009476m.g, Thhalv10009578m.g, Thhalv10009589m.g, Thhalv10009617m.g, Thhalv10009703m.g, Thhalv10009704m.g, Thhalv10009709m.g, Thhalv10009730m.g, Thhalv10009818m.g, Thhalv10009821m.g, Thhalv10009829m.g, Thhalv10009864m.g, Thhalv10009907m.g, Thhalv10009927m.g, Thhalv10009959m.g, Thhalv10010069m.g, Thhalv10010579m.g, Thhalv10010820m.g,
Thhalv10010934m.g, Thhalv10010968m.g, Thhalv10011016m.g, Thhalv10011027m.g, Thhalv10011073m.g, Thhalv10011123m.g, Thhalv10011227m.g, Thhalv10011517m.g, Thhalv10011546m.g, Thhalv10011606m.g, Thhalv10011640m.g, Thhalv10011672m.g, Thhalv10011757m.g, Thhalv10011880m.g, Thhalv10011914m.g, Thhalv10011922m.g, Thhalv10011966m.g, Thhalv10011969m.g, Thhalv10012031m.g, Thhalv10012160m.g, Thhalv10012218m.g, Thhalv10012272m.g, Thhalv10012282m.g, Thhalv10012341m.g, Thhalv10012359m.g,
Thhalv10012381m.g, Thhalv10012542m.g, Thhalv10012796m.g, Thhalv10012947m.g, Thhalv10012951m.g, Thhalv10012955m.g, Thhalv10013336m.g, Thhalv10013397m.g, Thhalv10013481m.g, Thhalv10013529m.g, Thhalv10013697m.g, Thhalv10013814m.g, Thhalv10013898m.g, Thhalv10014262m.g, Thhalv10014272m.g, Thhalv10014342m.g, Thhalv10014448m.g, Thhalv10014480m.g, Thhalv10014505m.g, Thhalv10014594m.g, Thhalv10014874m.g, Thhalv10014963m.g, Thhalv10014994m.g, Thhalv10015086m.g, Thhalv10015256m.g,
Thhalv10015289m.g, Thhalv10015300m.g, Thhalv10015308m.g, Thhalv10015365m.g, Thhalv10015410m.g, Thhalv10015428m.g, Thhalv10015444m.g, Thhalv10015490m.g, Thhalv10015597m.g, Thhalv10015618m.g, Thhalv10015623m.g, Thhalv10015687m.g, Thhalv10015734m.g, Thhalv10015738m.g, Thhalv10015769m.g, Thhalv10015778m.g, Thhalv10015801m.g, Thhalv10015828m.g, Thhalv10015830m.g, Thhalv10015861m.g, Thhalv10015868m.g, Thhalv10015891m.g, Thhalv10015903m.g, Thhalv10015941m.g, Thhalv10015986m.g,
Thhalv10016032m.g, Thhalv10016037m.g, Thhalv10016041m.g, Thhalv10016261m.g, Thhalv10016376m.g, Thhalv10016593m.g, Thhalv10017577m.g, Thhalv10017597m.g, Thhalv10017618m.g, Thhalv10017658m.g, Thhalv10017660m.g, Thhalv10017689m.g, Thhalv10017719m.g, Thhalv10017790m.g, Thhalv10017794m.g, Thhalv10017813m.g, Thhalv10017854m.g, Thhalv10017878m.g, Thhalv10017922m.g, Thhalv10017935m.g, Thhalv10017976m.g, Thhalv10017987m.g, Thhalv10018047m.g, Thhalv10018159m.g, Thhalv10018500m.g,
Thhalv10018717m.g, Thhalv10018755m.g, Thhalv10018771m.g, Thhalv10018915m.g, Thhalv10018970m.g, Thhalv10019038m.g, Thhalv10019128m.g, Thhalv10019138m.g, Thhalv10019160m.g, Thhalv10019238m.g, Thhalv10019313m.g, Thhalv10019381m.g, Thhalv10019507m.g, Thhalv10019559m.g, Thhalv10019578m.g, Thhalv10019589m.g, Thhalv10019592m.g, Thhalv10019638m.g, Thhalv10019665m.g, Thhalv10019670m.g, Thhalv10019677m.g, Thhalv10019694m.g, Thhalv10019867m.g, Thhalv10020395m.g, Thhalv10020409m.g,
Thhalv10020500m.g, Thhalv10020690m.g, Thhalv10020693m.g, Thhalv10020697m.g, Thhalv10020715m.g, Thhalv10021143m.g, Thhalv10021345m.g, Thhalv10021541m.g, Thhalv10021664m.g, Thhalv10021791m.g, Thhalv10021831m.g, Thhalv10021928m.g, Thhalv10022030m.g, Thhalv10022168m.g, Thhalv10022172m.g, Thhalv10022237m.g, Thhalv10022262m.g, Thhalv10022283m.g, Thhalv10022312m.g, Thhalv10022380m.g, Thhalv10022479m.g, Thhalv10022572m.g, Thhalv10022745m.g, Thhalv10022749m.g, Thhalv10022915m.g,
Thhalv10022981m.g, Thhalv10022984m.g, Thhalv10023007m.g, Thhalv10023044m.g, Thhalv10023049m.g, Thhalv10023093m.g, Thhalv10023101m.g, Thhalv10023116m.g, Thhalv10023154m.g, Thhalv10023157m.g, Thhalv10023162m.g, Thhalv10023171m.g, Thhalv10023241m.g, Thhalv10023255m.g, Thhalv10023583m.g, Thhalv10023602m.g, Thhalv10023723m.g, Thhalv10023749m.g, Thhalv10023782m.g, Thhalv10023794m.g, Thhalv10023798m.g, Thhalv10023822m.g, Thhalv10023897m.g, Thhalv10023957m.g, Thhalv10023972m.g,
Thhalv10024012m.g, Thhalv10024058m.g, Thhalv10024078m.g, Thhalv10024082m.g, Thhalv10024126m.g, Thhalv10024165m.g, Thhalv10024253m.g, Thhalv10024259m.g, Thhalv10024353m.g, Thhalv10024631m.g, Thhalv10024643m.g, Thhalv10024986m.g, Thhalv10025053m.g, Thhalv10025084m.g, Thhalv10025236m.g, Thhalv10025436m.g, Thhalv10025870m.g, Thhalv10026004m.g, Thhalv10026061m.g, Thhalv10026071m.g, Thhalv10026175m.g, Thhalv10026232m.g, Thhalv10026402m.g, Thhalv10026755m.g, Thhalv10026767m.g,
Thhalv10026769m.g, Thhalv10026803m.g, Thhalv10026854m.g, Thhalv10026855m.g, Thhalv10026864m.g, Thhalv10026867m.g, Thhalv10026933m.g, Thhalv10026964m.g, Thhalv10027047m.g, Thhalv10027068m.g, Thhalv10027069m.g, Thhalv10027106m.g, Thhalv10027120m.g, Thhalv10027130m.g, Thhalv10027186m.g, Thhalv10027203m.g, Thhalv10027204m.g, Thhalv10027244m.g, Thhalv10027261m.g, Thhalv10027293m.g, Thhalv10027357m.g, Thhalv10027406m.g, Thhalv10027408m.g, Thhalv10027413m.g, Thhalv10027445m.g,
Thhalv10027481m.g, Thhalv10027492m.g, Thhalv10027505m.g, Thhalv10027509m.g, Thhalv10027513m.g, Thhalv10027523m.g, Thhalv10027591m.g, Thhalv10027718m.g, Thhalv10027741m.g, Thhalv10027752m.g, Thhalv10027764m.g, Thhalv10027790m.g, Thhalv10027793m.g, Thhalv10027810m.g, Thhalv10027844m.g, Thhalv10027915m.g, Thhalv10027987m.g, Thhalv10028004m.g, Thhalv10028023m.g, Thhalv10028027m.g, Thhalv10028038m.g, Thhalv10028087m.g, Thhalv10028128m.g, Thhalv10028223m.g, Thhalv10028237m.g,
Thhalv10028265m.g, Thhalv10028317m.g, Thhalv10028331m.g, Thhalv10028430m.g, Thhalv10028503m.g, Thhalv10028628m.g, Thhalv10028664m.g, Thhalv10028703m.g, Thhalv10028721m.g, Thhalv10028726m.g, Thhalv10028786m.g, Thhalv10029085m.g, Thhalv10029122m.g, Thhalv10029151m.g, Thhalv10029172m.g, Thhalv10029181m.g, Thhalv10029219m.g, Thhalv10029229m.g, Thhalv10029240m.g, Thhalv10029280m.g, Thhalv10029281m.g, Thhalv10029284m.g, Thhalv10029305m.g, Thhalv10029352m.g, Thhalv10029357m.g,
Thhalv10029364m.g, Thhalv10029417m.g, Thhalv10029482m.g, Thhalv10029484m.g

Regulon: Thhalv10004501m.g targets
